GMP biosynthesis in Marmota monax

Class: Purine metabolism. Proteins placed by automatic annotation (unreviewed entries).

Sub-pathway: GMP from XMP (L-Gln route)
Step 1 of 1: GMP synthase (glutamine-hydrolyzing) (EC 6.3.5.2). Genes: MONAX_5E000627 (A0A5E4BSU7)
  XMP + L-glutamine + ATP + H2O = GMP + L-glutamate + AMP + diphosphate + 2 H(+) [RHEA:11680]
